(R)-pantothenate biosynthesis in Sphingomonas suaedae

Class: Cofactor biosynthesis. Proteins placed by automatic annotation (unreviewed entries).

Sub-pathway: (R)-pantoate from 3-methyl-2-oxobutanoate
Step 1 of 2: 3-methyl-2-oxobutanoate hydroxymethyltransferase (EC 2.1.2.11). Genes: panB (FPZ54_04230, A0A518RKW5)
  (6R)-5,10-methylene-5,6,7,8-tetrahydrofolate + 3-methyl-2-oxobutanoate + H2O = 2-dehydropantoate + (6S)-5,6,7,8-tetrahydrofolate [RHEA:11824]

Sub-pathway: (R)-pantothenate from (R)-pantoate and beta-alanine
Step 1 of 1: pantoate--beta-alanine ligase (AMP-forming) (EC 6.3.2.1). Genes: panC (FPZ54_17195, A0A518RJG7)
  (R)-pantoate + beta-alanine + ATP = (R)-pantothenate + AMP + diphosphate + H(+) [RHEA:10912]
